L-kynurenine degradation in Lysobacter arseniciresistens ZS79

Class: Amino-acid degradation. Proteins placed by automatic annotation (unreviewed entries).

Sub-pathway: L-alanine and anthranilate from L-kynurenine
Step 1 of 1: kynureninase (EC 3.7.1.3). Genes: kynU (N799_10740, A0A0A0F466)
  L-kynurenine + H2O = anthranilate + L-alanine + H(+) [RHEA:16813]
  3-hydroxy-L-kynurenine + H2O = 3-hydroxyanthranilate + L-alanine + H(+) [RHEA:25143]
